EMBL GEMs Catalinimonas alkaloidigena DSM 25186: Nucleotides
Organism: Catalinimonas alkaloidigena DSM 25186
3 reactions and 3 genes.
The model file names no subsystems; reactions are grouped by the subsystem or pathway that their identifiers have in BiGG, VMH, KEGG or MetaCyc, so a group may be only a fragment of its pathway.

- DAMP + DATP <=> 2 DADP in the cytosol. Adenylate kinase (d form), encoded by WP_089682491.1.
- CTP + DCMP <=> CDP + DCDP in the cytosol. Adenylate kinase, no gene assigned.
- ATP + H+ + Sulfate => Adenosine 5'-phosphosulfate + Diphosphate in the cytosol. Sulfate adenylyltransferase (EC 2.7.7.4), encoded by WP_089684253.1 and WP_089684255.1.

Genes: WP_089682491.1, WP_089684253.1, WP_089684255.1